TRNA-queuosine biosynthesis in Pedobacter psychroterrae

Class: tRNA modification. Proteins placed by automatic annotation (unreviewed entries).

Member: tRNA-guanosine(34) preQ1 transglycosylase (EC 2.4.2.29). Genes: tgt (EZ437_14375, A0A4V2ML39)
  7-aminomethyl-7-carbaguanine + guanosine(34) in tRNA = 7-aminomethyl-7-carbaguanosine(34) in tRNA + guanine [RHEA:24104]
Member: S-adenosylmethionine:tRNA ribosyltransferase-isomerase (EC 2.4.99.17). Genes: queA (EZ437_12970, A0A4R0NLV3)
  7-aminomethyl-7-carbaguanosine(34) in tRNA + S-adenosyl-L-methionine = epoxyqueuosine(34) in tRNA + adenine + L-methionine + 2 H(+) [RHEA:32155]
Member: epoxyqueuosine reductase (EC 1.17.99.6). Genes: queG (EZ437_11965, A0A4R0NL22)
  epoxyqueuosine(34) in tRNA + AH2 = queuosine(34) in tRNA + A + H2O [RHEA:32159]
